L-lysine biosynthesis via DAP pathway in Sphingobacterium paludis

Class: Amino-acid biosynthesis. Proteins placed by automatic annotation (unreviewed entries).

Sub-pathway: (S)-tetrahydrodipicolinate from L-aspartate
Step 1 of 4: aspartate kinase (EC 2.7.2.4). Genes: B0I21_105177 (A0A4R7D0M4), B0I21_101617 (A0A4R7DCT2)
  L-aspartate + ATP = 4-phospho-L-aspartate + ADP [RHEA:23776]
Step 1 of 4: aspartate kinase (EC 2.7.2.4); homoserine dehydrogenase (EC 1.1.1.3). Genes: B0I21_108106 (A0A4R7CTK6)
  L-aspartate + ATP = 4-phospho-L-aspartate + ADP [RHEA:23776]
  L-homoserine + NAD(+) = L-aspartate 4-semialdehyde + NADH + H(+) [RHEA:15757]
  L-homoserine + NADP(+) = L-aspartate 4-semialdehyde + NADPH + H(+) [RHEA:15761]
Step 2 of 4: aspartate-semialdehyde dehydrogenase (EC 1.2.1.11). Genes: asd (B0I21_11249, A0A4R7CUX1)
  L-aspartate 4-semialdehyde + phosphate + NADP(+) = 4-phospho-L-aspartate + NADPH + H(+) [RHEA:24284]
Step 3 of 4: 4-hydroxy-tetrahydrodipicolinate synthase (EC 4.3.3.7). Genes: dapA (B0I21_107219, A0A4R7CVI5)
  L-aspartate 4-semialdehyde + pyruvate = (2S,4S)-4-hydroxy-2,3,4,5-tetrahydrodipicolinate + H2O + H(+) [RHEA:34171]
Step 4 of 4: 4-hydroxy-tetrahydrodipicolinate reductase (EC 1.17.1.8). Genes: dapB (B0I21_1126, A0A4R7CUT6)
  (S)-2,3,4,5-tetrahydrodipicolinate + NAD(+) + H2O = (2S,4S)-4-hydroxy-2,3,4,5-tetrahydrodipicolinate + NADH + H(+) [RHEA:35323]
  (S)-2,3,4,5-tetrahydrodipicolinate + NADP(+) + H2O = (2S,4S)-4-hydroxy-2,3,4,5-tetrahydrodipicolinate + NADPH + H(+) [RHEA:35331]

Sub-pathway: DL-2,6-diaminopimelate from LL-2,6-diaminopimelate
Step 1 of 1: diaminopimelate epimerase (EC 5.1.1.7). Genes: dapF (B0I21_10314, A0A4R7D344)
  (2S,6S)-2,6-diaminopimelate = meso-2,6-diaminopimelate [RHEA:15393]

Sub-pathway: L-lysine from DL-2,6-diaminopimelate
Step 1 of 1: diaminopimelate decarboxylase (EC 4.1.1.20). Genes: lysA (B0I21_105176, A0A4R7D0P6)
  meso-2,6-diaminopimelate + H(+) = L-lysine + CO2 [RHEA:15101]
